L-lysine biosynthesis via AAA pathway in Lachancea fermentati

Class: Amino-acid biosynthesis. Proteins placed by automatic annotation (unreviewed entries).

Sub-pathway: L-alpha-aminoadipate from 2-oxoglutarate
Step 1 of 5: homocitrate synthase (EC 2.3.3.14). Genes: LAFE_0B03796G (A0A1G4M7M6), LAFE_0G14334G (A0A1G4MIE8)
  acetyl-CoA + 2-oxoglutarate + H2O = (2R)-homocitrate + CoA + H(+) [RHEA:12929]
Step 3 of 5: homoaconitate hydratase (EC 4.2.1.36). Genes: LAFE_0H04918G (A0A1G4MJS0)
  (2R,3S)-homoisocitrate = cis-homoaconitate + H2O [RHEA:15485]

Sub-pathway: L-lysine from L-alpha-aminoadipate (fungal route)
Step 1 of 3: L-aminoadipate-semialdehyde dehydrogenase (EC 1.2.1.31); L-2-aminoadipate reductase (EC 1.2.1.95). Genes: LAFE_0D09208G (A0A1G4MBS0)
  (S)-2-amino-6-oxohexanoate + NAD(+) + H2O = L-2-aminoadipate + NADH + 2 H(+) [RHEA:12308]
  (S)-2-amino-6-oxohexanoate + AMP + diphosphate + NADP(+) = L-2-aminoadipate + NADPH + ATP + H(+) [RHEA:46936]
  (S)-2-amino-6-oxohexanoate + NADP(+) + H2O = L-2-aminoadipate + NADPH + 2 H(+) [RHEA:12304]
Step 3 of 3: saccharopine dehydrogenase (NAD(+), L-lysine-forming) (EC 1.5.1.7). Genes: LAFE_0C13740G (A0A1G4MAH1)
  L-saccharopine + NAD(+) + H2O = L-lysine + 2-oxoglutarate + NADH + H(+) [RHEA:12440]
